Sulfoquinovose metabolism - Cytobacillus solani
KEGG pathway csoa00566
Organism: Cytobacillus solani (Prokaryotes > Bacteria > Bacilli > Cytobacillus)
The steps and any description are KEGG's general ones. This genome's genes are matched to them by orthology.
Only part of this genome's gene assignments is listed here.

Reactions
(2R)-3-Sulfolactate <=> 3-Sulfopyruvate. (2R)-3-Sulfolactate + NAD+ <=> 3-Sulfopyruvate + NADH + H+ (R07136, EC 1.1.1.37). Catalysed by malate dehydrogenase: mdh (LIS82_20840).
